LACC1
Organism: Homo sapiens

Predicted complexes listed under this subunit:
1. PLP2, LACC1, OSER1 [hu.MAP2]
2. PLP2, LACC1, SPRR4 [hu.MAP3]
3. LACC1, ZBTB10, OSER1 [hu.MAP]
4. LACC1, OSER1 [hu.MAP, hu.MAP2]
5. LACC1, TRMT13, OSER1 [hu.MAP3]
6. SPANXN5, DESI1, LACC1 [hu.MAP3]
7. NCR1, LACC1, TRMT13, OSER1 [hu.MAP3]